Nsg1
Organism: Rattus norvegicus (translated from human by orthology)
Evidence: text mining, prediction, high-throughput screens or automatic expansion of pathway diagrams; not curated as such by hand
Identifier: P02683
Protein name: Neuronal vesicle trafficking-associated protein 1

Text-mined or predicted regulation:
- Transcription factors without a cited paper, each regulates transcription of Nsg1: Brf2 [ReMap, DoRothEA confidence D]